One subsystem of EMBL GEMs Phoenicibacter massiliensis Marseille P3241, a genome-scale metabolic model of Phoenicibacter massiliensis Marseille P3241: 46 reactions and 22 genes.
The model file names no subsystems; reactions are grouped by the subsystem or pathway that their identifiers have in BiGG, VMH, KEGG or MetaCyc, so a group may be only a fragment of its pathway.

1. Adenylate kinase, EC 2.7.4.3
   AMP + ATP <=> 2 ADP  (cytosol)
   Genes: WP_079536462.1

2. Adentylate kinase (GTP), EC 2.7.4.4
   AMP + GTP <=> ADP + GDP  (cytosol)
   Genes: WP_079536462.1

3. Adenosine kinase, EC 2.7.1.74
   Adenosine + ATP => ADP + AMP + H+  (cytosol)
   Genes: WP_079536462.1

4. ADPribose diphosphatase, EC 3.6.1.13
   ADPribose + H2O => AMP + 2 H+ + Alpha-D-Ribose 5-phosphate  (cytosol)
   Genes: WP_079535445.1

5. Adenine phosphoribosyltransferase, EC 2.4.2.8
   Adenine + 5-Phospho-alpha-D-ribose 1-diphosphate => AMP + Diphosphate  (cytosol)
   Genes: WP_079535446.1 or WP_079536852.1

6. Ap4A synthetase, EC 2.7.7
   2 ATP + H+ => P1,P4-Bis(5'-adenosyl) tetraphosphate + Diphosphate  (cytosol)
   Genes: WP_079535132.1

7. Ap4A hydrolase, EC 3.6.1.41
   P1,P4-Bis(5'-adenosyl) tetraphosphate + H2O => 2 ADP + 2 H+  (cytosol)

8. ATP amine hydrolysis (spontaneous), EC 3.5.4.18
   ATP + H+ + H2O => ITP + Ammonium  (cytosol)
   Genes: none (spontaneous)

9. Adentylate kinase (ITP)
   AMP + ITP <=> ADP + IDP  (cytosol)
   Genes: WP_079536462.1

10. Nucleoside-triphosphatase (ITP), EC 3.6.1.5
   H2O + ITP => H+ + IDP + Phosphate  (cytosol)
   Genes: WP_079535327.1

11. Nucleoside triphosphate pyrophosphorylase (itp), EC 3.6.1.8
   H2O + ITP => H+ + IMP + Diphosphate  (cytosol)
   Genes: WP_079535728.1

12. Cytosine deaminase, EC 3.5.4.1
   Cytosine + H+ + H2O => Ammonium + Uracil  (cytosol)
   Genes: WP_079535320.1

13. Uracil phosphoribosyltransferase, EC 2.4.2.9
   5-Phospho-alpha-D-ribose 1-diphosphate + Uracil => Diphosphate + UMP  (cytosol)
   Genes: WP_079536307.1 or WP_079536797.1

14. UMP kinase, EC 2.7.4.4
   ATP + UMP <=> ADP + UDP  (cytosol)
   Genes: WP_079535109.1 or WP_079535804.1

15. Cytidylate kinase (CMP), EC 2.7.4.25
   ATP + CMP <=> ADP + CDP  (cytosol)
   Genes: WP_079535109.1

16. Ribonucleoside-diphosphate reductase (CDP), EC 1.17.4.1
   CDP + Reduced thioredoxin => DCDP + H2O + Oxidized thioredoxin  (cytosol)
   Genes: WP_079535410.1

17. Cytidylate kinase (dCMP), EC 2.7.4.25
   ATP + DCMP <=> ADP + DCDP  (cytosol)
   Genes: WP_079535109.1

18. Nucleoside-diphosphate kinase (ATP:dCDP), EC 2.7.4.6
   ATP + DCDP <=> ADP + DCTP  (cytosol)

19. DCTP deaminase, EC 3.5.4.13
   DCTP + H+ + H2O => DUTP + Ammonium  (cytosol)

20. DUTP diphosphatase, EC 3.6.1.23
   DUTP + H2O => DUMP + H+ + Diphosphate  (cytosol)
   Genes: WP_079535964.1

21. Thymidylate synthase, EC 2.1.1.45
   DUMP + 5,10-Methylenetetrahydrofolate => 7,8-Dihydrofolate + DTMP  (cytosol)
   Genes: WP_079535613.1

22. DTMP kinase, EC 2.7.4.9
   ATP + DTMP <=> ADP + DTDP  (cytosol)
   Genes: WP_079535617.1

23. Nucleoside-diphosphate kinase (ATP:dTDP), EC 2.7.4.6
   ATP + DTDP <=> ADP + DTTP  (cytosol)

24. Uridylate kinase (dUMP), EC 2.7.4.9
   ATP + DUMP <=> ADP + DUDP  (cytosol)
   Genes: WP_079535109.1 or WP_079535617.1 or WP_079535804.1

25. Deoxyadenylate kinase, EC 2.7.4.3
   ATP + DAMP <=> ADP + DADP  (cytosol)
   Genes: WP_079535135.1 or WP_079536462.1

26. Deoxyguanylate kinase (dGMP:ATP), EC 2.7.4.8
   ATP + DGMP <=> ADP + DGDP  (cytosol)
   Genes: WP_079536755.1

27. Nucleoside-diphosphate kinase (ATP:dGDP), EC 2.7.4.6
   ATP + DGDP <=> ADP + DGTP  (cytosol)

28. Nucleoside triphosphate tripolyhydrolase, EC 3.1.5.1
   DGTP + H2O => Deoxyguanosine + Inorganic triphosphate  (cytosol)
   Genes: WP_079535596.1

29. GTP diphosphohydrolase, EC 3.6.1.5
   GTP + 2 H2O => GMP + 2 H+ + 2 Phosphate  (cytosol)
   Genes: WP_079535285.1

30. Guanylate kinase (GMP:ATP), EC 2.7.4.8
   ATP + GMP <=> ADP + GDP  (cytosol)
   Genes: WP_079536755.1

31. GTP amine hydrolysis (spontaneous)
   GTP + H+ + H2O => Ammonium + XTP  (cytosol)
   Genes: none (spontaneous)

32. Nucleoside triphosphate pyrophosphorylase (xtp), EC 3.6.1.66
   H2O + XTP => H+ + Diphosphate + Xanthosine 5'-phosphate  (cytosol)
   Genes: WP_079535728.1

33. Guanine phosphoribosyltransferase, EC 2.4.2.8
   Guanine + 5-Phospho-alpha-D-ribose 1-diphosphate => GMP + Diphosphate  (cytosol)
   Genes: WP_079536852.1

34. Hypoxanthine phosphoribosyltransferase (Hypoxanthine), EC 2.4.2.8
   Hypoxanthine + 5-Phospho-alpha-D-ribose 1-diphosphate => IMP + Diphosphate  (cytosol)
   Genes: WP_079536852.1

35. Nucleoside-diphosphate kinase (ATP:UDP), EC 2.7.4.6
   ATP + UDP <=> ADP + UTP  (cytosol)

36. Ribonucleoside triphosphate reductase  UTP, EC 1.17.4.2
   Reduced thioredoxin + UTP => DUTP + H2O + Oxidized thioredoxin  (cytosol)
   Genes: WP_079535387.1

37. Nicotinate-nucleotide adenylyltransferase, EC 2.7.7.18
   ATP + H+ + Nicotinate D-ribonucleotide <=> Deamino-NAD+ + Diphosphate  (cytosol)
   Genes: WP_079536384.1

38. Nucleoside-triphosphatase (GTP), EC 3.6.5.6
   GTP + H2O => GDP + H+ + Phosphate  (cytosol)
   Genes: WP_079535327.1

39. Nucleoside-triphosphatase (CTP), EC 3.6.1.5
   CTP + H2O => CDP + H+ + Phosphate  (cytosol)
   Genes: WP_079535327.1

40. Ribonucleoside-diphosphate reductase (ADP), EC 1.17.4.1
   ADP + Reduced thioredoxin => DADP + H2O + Oxidized thioredoxin  (cytosol)
   Genes: WP_079535410.1

41. Ribonucleoside-diphosphate reductase (GDP), EC 1.17.4.1
   GDP + Reduced thioredoxin => DGDP + H2O + Oxidized thioredoxin  (cytosol)
   Genes: WP_079535410.1

42. Ribonucleoside-diphosphate reductase (UDP), EC 1.17.4.1
   Reduced thioredoxin + UDP => DUDP + H2O + Oxidized thioredoxin  (cytosol)
   Genes: WP_079535410.1

43. Ribonucleoside triphosphate reductase  ATP, EC 1.17.4.2
   ATP + Reduced thioredoxin => DATP + H2O + Oxidized thioredoxin  (cytosol)
   Genes: WP_079535387.1

44. Ribonucleoside triphosphate reductase  GTP, EC 1.17.4.2
   GTP + Reduced thioredoxin => DGTP + H2O + Oxidized thioredoxin  (cytosol)
   Genes: WP_079535387.1

45. Ribonucleoside triphosphate reductase  CTP, EC 1.17.4.2
   CTP + Reduced thioredoxin => DCTP + H2O + Oxidized thioredoxin  (cytosol)
   Genes: WP_079535387.1

46. Xanthine phosphoribosyltransferase, EC 2.4.2.8
   5-Phospho-alpha-D-ribose 1-diphosphate + Xanthine => Diphosphate + Xanthosine 5'-phosphate  (cytosol)
   Genes: WP_079536852.1

Subsystem: Nucleotide Salvage Pathway